UDP-N-acetyl-D-galactosamine biosynthesis III in Pelvetia canaliculata
Subsystem of phaeogem Pelvetia canaliculata, a genome-scale metabolic model of Pelvetia canaliculata. It holds 3 reactions and 13 genes.

- α-D-glucose 6-phosphate ⇌ β-D-fructofuranose 6-phosphate in the cytosol. beta-D-Glucose 6-phosphate ketol-isomerase, encoded by (P_canaliculata_contig14550_5783_1) or (P_canaliculata_contig212_10534_1) or (P_canaliculata_contig112342_1594_1).
- β-D-fructofuranose 6-phosphate + L-glutamine ⇌ D-glucosamine 6-phosphate + L-glutamate in the cytosol. D-fructose-6-phosphate amidotransferase, encoded by (P_canaliculata_contig17_8510_1) or (P_canaliculata_contig149307_6219_1 and P_canaliculata_contig116968_2193_1 and P_canaliculata_contig10846_1113_1 and P_canaliculata_contig640_19777_1) or (P_canaliculata_contig10846_1113_1) or (P_canaliculata_contig149307_6219_1 and P_canaliculata_contig116968_2193_1 and P_canaliculata_contig640_19777_1) or (P_canaliculata_contig59_19083_1).
- UTP + N-acetyl-α-D-galactosamine 1-phosphate + H+ → diphosphate + UDP-N-acetyl-α-D-galactosamine in the cytosol. RXN-13760, encoded by (P_canaliculata_contig21329_10581_1) or (P_canaliculata_contig20581_10281_1) or (P_canaliculata_contig34206_14560_1) or (P_canaliculata_contig18765_9443_1) or (P_canaliculata_contig18765_9443_1 and P_canaliculata_contig20581_10281_1).

Genes: P_canaliculata_contig17_8510_1, P_canaliculata_contig149307_6219_1, P_canaliculata_contig116968_2193_1, P_canaliculata_contig10846_1113_1, P_canaliculata_contig640_19777_1, P_canaliculata_contig59_19083_1, P_canaliculata_contig14550_5783_1, P_canaliculata_contig212_10534_1, P_canaliculata_contig112342_1594_1, P_canaliculata_contig21329_10581_1, P_canaliculata_contig20581_10281_1, P_canaliculata_contig34206_14560_1, P_canaliculata_contig18765_9443_1